Pyridoxal 5'-phosphate biosynthesis in Peribacillus loiseleuriae

Class: Cofactor biosynthesis. Proteins placed by automatic annotation (unreviewed entries).

Member: pyridoxal 5'-phosphate synthase (glutamine hydrolyzing) (EC 4.3.3.6). Genes: pdxS (AC625_13220, A0A0K9GUM5)
  aldehydo-D-ribose 5-phosphate + D-glyceraldehyde 3-phosphate + L-glutamine = pyridoxal 5'-phosphate + L-glutamate + phosphate + 3 H2O + H(+) [RHEA:31507]
Member: pyridoxal 5'-phosphate synthase (glutamine hydrolyzing) (EC 4.3.3.6); glutaminase (EC 3.5.1.2). Genes: pdxT (AC625_13215, A0A0K9GUL0)
  aldehydo-D-ribose 5-phosphate + D-glyceraldehyde 3-phosphate + L-glutamine = pyridoxal 5'-phosphate + L-glutamate + phosphate + 3 H2O + H(+) [RHEA:31507]
  L-glutamine + H2O = L-glutamate + NH4(+) [RHEA:15889]
